L-homocysteine biosynthesis in Guillardia theta CCMP2712

Class: Amino-acid biosynthesis. Proteins placed by automatic annotation (unreviewed entries).

Sub-pathway: L-homocysteine from S-adenosyl-L-homocysteine
Step 1 of 1: adenosylhomocysteinase (EC 3.13.2.1). Genes: GUITHDRAFT_110013 (L1J5W8)
  S-adenosyl-L-homocysteine + H2O = L-homocysteine + adenosine [RHEA:21708]
